Ubiquinone and other terpenoid-quinone biosynthesis - Desulfolithobacter dissulfuricans
KEGG pathway ddu00130
Organism: Desulfolithobacter dissulfuricans (Prokaryotes > Bacteria > Thermodesulfobacteriota > Desulfolithobacter)
The steps and any description are KEGG's general ones. This genome's genes are matched to them by orthology.
Class: Metabolism > Metabolism of cofactors and vitamins

[Menaquinone biosynthesis, futalosine pathway (module M00930, partly present)]
1) Chorismate => 3-[(1-Carboxyvinyl)oxy]benzoate. Chorismate <=> 3-[(1-Carboxyvinyl)oxy]benzoate + H2O (R10666, EC 4.2.1.151). Catalysed by chorismate dehydratase: mqnA (GF1_18870).
2) 3-[(1-Carboxyvinyl)oxy]benzoate => 6-Amino-6-deoxyfutalosine. S-Adenosyl-L-methionine + 3-[(1-Carboxyvinyl)oxy]benzoate + H2O <=> 6-Amino-6-deoxyfutalosine + L-Methionine + HCO3- (R10667, EC 2.5.1.120). Catalysed by aminodeoxyfutalosine synthase: mqnE (GF1_18910).
3) 6-Amino-6-deoxyfutalosine => Futalosine. Reaction R10695. No gene is listed for this step.
4) Futalosine => Dehypoxanthine futalosine. Futalosine + H2O <=> Dehypoxanthine futalosine + Hypoxanthine (R08587, EC 3.2.2.26). Catalysed by futalosine hydrolase: GF1_22170.
5) Dehypoxanthine futalosine => Cyclic dehypoxanthine futalosine. Dehypoxanthine futalosine + S-Adenosyl-L-methionine <=> Cyclic dehypoxanthine futalosine + 5'-Deoxyadenosine + L-Methionine (R08588, EC 1.21.98.1). Catalysed by cyclic dehypoxanthinyl futalosine synthase: mqnC (GF1_18900).
6) Cyclic dehypoxanthine futalosine => 1,4-Dihydroxy-6-naphthoate. Cyclic dehypoxanthine futalosine <=> 1,4-Dihydroxy-6-naphthoate + Glycerone (R08589, EC 4.1.99.29). Catalysed by 5,8-dihydroxy-2-naphthoate synthase: mqnD (GF1_22160).

[Further reactions]
4-Hydroxybenzoate + all-trans-Polyprenyl diphosphate => 4-Hydroxy-3-polyprenylbenzoate. all-trans-Polyprenyl diphosphate + 4-Hydroxybenzoate <=> 4-Hydroxy-3-polyprenylbenzoate + Diphosphate (R05000, EC 2.5.1.39). Catalysed by 4-hydroxybenzoate polyprenyltransferase: GF1_18840.
2-Methoxy-6-all-trans-polyprenyl-1,4-benzoquinol => 5-Methoxy-2-methyl-3-(all-trans-polyprenyl)benzene-1,4-diol. S-Adenosyl-L-methionine + 2-Methoxy-6-all-trans-polyprenyl-1,4-benzoquinol <=> S-Adenosyl-L-homocysteine + 5-Methoxy-2-methyl-3-(all-trans-polyprenyl)benzene-1,4-diol (R09737, EC 2.1.1.201). Catalysed by demethylmenaquinone methyltransferase / 2-methoxy-6-polyprenyl-1,4-benzoquinol methylase: ubiE (GF1_18860).
Demethylmenaquinol => Menaquinol. Demethylmenaquinol + S-Adenosyl-L-methionine <=> Menaquinol + S-Adenosyl-L-homocysteine (R09736, EC 2.1.1.163). Catalysed by demethylmenaquinone methyltransferase / 2-methoxy-6-polyprenyl-1,4-benzoquinol methylase: ubiE.
4-Hydroxy-3-polyprenylbenzoate => 2-Polyprenylphenol. 2-Polyprenylphenol + CO2 <=> 4-Hydroxy-3-polyprenylbenzoate (R04985, EC 4.1.1.98). Catalysed by flavin prenyltransferase: ubiX (GF1_18850).
2-Polyprenyl-6-methoxy-1,4-benzoquinone + S-Adenosyl-L-methionine <=> 2-Polyprenyl-3-methyl-6-methoxy-1,4-benzoquinone + S-Adenosyl-L-homocysteine (R08774). Catalysed by demethylmenaquinone methyltransferase / 2-methoxy-6-polyprenyl-1,4-benzoquinol methylase: ubiE.
